L-proline biosynthesis in Pseudozobellia thermophila

Class: Amino-acid biosynthesis. Proteins placed by automatic annotation (unreviewed entries).

Sub-pathway: L-glutamate 5-semialdehyde from L-glutamate
Step 1 of 2: glutamate 5-kinase (EC 2.7.2.11). Genes: proB (SAMN04488513_101938, A0A1M6D053), proB (SAMN04488513_10361, A0A1M6HIF3)
  L-glutamate + ATP = L-glutamyl 5-phosphate + ADP [RHEA:14877]
Step 2 of 2: glutamate-5-semialdehyde dehydrogenase (EC 1.2.1.41). Genes: proA (SAMN04488513_101939, A0A1M6D0P2), proA (SAMN04488513_10360, A0A1M6HI58)
  L-glutamate 5-semialdehyde + phosphate + NADP(+) = L-glutamyl 5-phosphate + NADPH + H(+) [RHEA:19541]

Sub-pathway: L-proline from L-glutamate 5-semialdehyde
Step 1 of 1: pyrroline-5-carboxylate reductase (EC 1.5.1.2). Genes: proC (SAMN04488513_101941, A0A1M6D0F6), proC (SAMN04488513_10362, A0A1M6HIC9)
  L-proline + NAD(+) = (S)-1-pyrroline-5-carboxylate + NADH + 2 H(+) [RHEA:14105]
  L-proline + NADP(+) = (S)-1-pyrroline-5-carboxylate + NADPH + 2 H(+) [RHEA:14109]

Not placed at a step:
Other members. Genes: SAMN04488513_104252 (A0A1M6J584)
